Tetrahydrofolate interconversion in Metabacillus sediminilitoris

Class: One-carbon metabolism. Proteins placed by automatic annotation (unreviewed entries).

Member: glycine hydroxymethyltransferase (EC 2.1.2.1). Genes: glyA (E6W99_20155, A0A4S4BQ18), glyA (E6W99_15065, A0A4S4BTT0)
  (6R)-5,10-methylene-5,6,7,8-tetrahydrofolate + glycine + H2O = (6S)-5,6,7,8-tetrahydrofolate + L-serine [RHEA:15481]
Member: formate--tetrahydrofolate ligase (EC 6.3.4.3). Genes: fhs (E6W99_22575, A0A4S4BMX7)
  (6S)-5,6,7,8-tetrahydrofolate + formate + ATP = (6R)-10-formyltetrahydrofolate + ADP + phosphate [RHEA:20221]
Member: methenyltetrahydrofolate cyclohydrolase (EC 3.5.4.9); methylenetetrahydrofolate dehydrogenase (NADP(+)) (EC 1.5.1.5). Genes: folD (E6W99_08915, A0A4S4BZ22)
  (6R)-5,10-methenyltetrahydrofolate + H2O = (6R)-10-formyltetrahydrofolate + H(+) [RHEA:23700]
  (6R)-5,10-methylene-5,6,7,8-tetrahydrofolate + NADP(+) = (6R)-5,10-methenyltetrahydrofolate + NADPH [RHEA:22812]
Other members. Genes: E6W99_15005 (A0A4S4BV91)
